Exopolysaccharide biosynthesis - Streptococcus ruminantium
KEGG pathway srq00543
Organism: Streptococcus ruminantium (Prokaryotes > Bacteria > Bacilli > Streptococcus)
Derived from the reference map by orthology, which does not show that the pathway is active here.
Class: Metabolism > Glycan biosynthesis and metabolism

[Genes]
* SR187_8525: undecaprenyl/decaprenyl-phosphate alpha-N-acetylglucosaminyl 1-phosphate transferase [K02851; EC 2.7.8.33, 2.7.8.35]
* SR187_5715: glycosyltransferase [K11936; EC 2.4.1.-]
* SR187_8815: serine O-acetyltransferase [K00640; EC 2.3.1.30]
